Organism: Uria aalge. Proteins placed by automatic annotation (unreviewed entries).

Sub-pathway: L-cysteine from L-homocysteine and L-serine
Step 2 of 2: cystathionine gamma-lyase (EC 4.4.1.1); homocysteine desulfhydrase (EC 4.4.1.2). Genes: Cth (URIAAL_R04037, A0A7L3U7J1)
  L,L-cystathionine + H2O = 2-oxobutanoate + L-cysteine + NH4(+) [RHEA:14005]
  L-homoserine = 2-oxobutanoate + NH4(+) [RHEA:24923]
  L-homocysteine + H2O = 2-oxobutanoate + hydrogen sulfide + NH4(+) + H(+) [RHEA:14501]
  L-cysteine + H2O = hydrogen sulfide + pyruvate + NH4(+) + H(+) [RHEA:24931]
  L-selenocystathionine + H2O = L-selenocysteine + 2-oxobutanoate + NH4(+) [RHEA:31151]

Pathway: L-cysteine biosynthesis (amino-acid biosynthesis) in Uria aalge.
